Pyruvate fermentation in Micropruina glycogenica

Class: Fermentation. Proteins placed by automatic annotation (unreviewed entries).

Sub-pathway: formate from pyruvate
Step 1 of 1: formate C-acetyltransferase (EC 2.3.1.54). Genes: pflB (MPLG2_2587, A0A2N9JJI9)
  formate + acetyl-CoA = pyruvate + CoA [RHEA:11844]
